Regulon: Manes.04G148700 targets
Species: Manihot esculenta
Database: PlantRegMap
Method: promoter scan with the factor's binding motif, no further support

Genes with the motif in their promoter (784):
Manes.04G003900, Manes.13G106500, Manes.17G120900, Manes.01G211500, Manes.09G052100, Manes.10G033700, Manes.14G155500, Manes.08G053600, Manes.11G039900, Manes.15G103000, Manes.01G272300, Manes.06G036700, Manes.S091200, Manes.04G146600, Manes.16G065400, Manes.03G171900, Manes.16G004300, Manes.02G044900, Manes.18G124800, Manes.01G244700, Manes.17G054700, Manes.02G061800, Manes.16G121300, Manes.08G070300, Manes.15G081200,
Manes.06G119400, Manes.15G031900, Manes.12G092400, Manes.01G089700, Manes.11G129100, Manes.11G053600, Manes.17G072900, Manes.04G009300, Manes.04G164500, Manes.10G085300, Manes.18G105300, Manes.11G148000, Manes.S098500, Manes.04G124400, Manes.06G124000, Manes.10G134800, Manes.18G009000, Manes.09G113800, Manes.06G148900, Manes.05G117100, Manes.05G117000, Manes.07G066200, Manes.10G085500, Manes.02G095200, Manes.15G181800,
Manes.05G047400, Manes.04G028200, Manes.06G122700, Manes.02G169300, Manes.02G077300, Manes.01G270200, Manes.06G151200, Manes.05G184500, Manes.03G023800, Manes.07G023400, Manes.15G157300, Manes.03G031900, Manes.14G082300, Manes.16G028500, Manes.04G043100, Manes.12G155900, Manes.01G202900, Manes.05G091800, Manes.14G072300, Manes.03G016200, Manes.04G045800, Manes.12G138400, Manes.06G164100, Manes.11G013200, Manes.07G087500,
Manes.02G038500, Manes.18G003300, Manes.03G157700, Manes.08G019300, Manes.17G098200, Manes.09G079000, Manes.02G214000, Manes.14G037500, Manes.08G126800, Manes.10G073700, Manes.03G102800, Manes.18G105100, Manes.02G086000, Manes.15G145800, Manes.15G029000, Manes.06G020500, Manes.14G079800, Manes.12G116600, Manes.09G049500, Manes.18G008400, Manes.06G151800, Manes.12G109000, Manes.04G140500, Manes.03G121200, Manes.02G223900,
Manes.07G115500, Manes.02G170300, Manes.07G111200, Manes.14G112900, Manes.18G105000, Manes.09G103100, Manes.12G153700, Manes.08G016700, Manes.12G131800, Manes.05G180500, Manes.06G061500, Manes.11G100400, Manes.17G085300, Manes.04G083900, Manes.14G168400, Manes.01G118600, Manes.09G160600, Manes.10G122700, Manes.12G088600, Manes.03G180900, Manes.06G123400, Manes.06G035200, Manes.02G126800, Manes.12G026300, Manes.01G194200,
Manes.14G172000, Manes.09G176700, Manes.01G038300, Manes.12G037400, Manes.17G121000, Manes.01G248500, Manes.08G123000, Manes.10G078300, Manes.12G106500, Manes.10G090500, Manes.13G130200, Manes.18G141100, Manes.01G029700, Manes.14G028800, Manes.09G053000, Manes.11G161700, Manes.S073300, Manes.01G088300, Manes.10G071000, Manes.15G133100, Manes.12G001600, Manes.06G172900, Manes.08G123700, Manes.03G042200, Manes.17G109200,
Manes.15G001700, Manes.08G074400, Manes.11G131500, Manes.14G065100, Manes.07G021400, Manes.02G108500, Manes.11G005600, Manes.14G101300, Manes.06G054600, Manes.11G070200, Manes.04G106800, Manes.03G118900, Manes.02G177300, Manes.04G126900, Manes.09G074300, Manes.12G140700, Manes.03G147100, Manes.04G087400, Manes.09G118900, Manes.12G039100, Manes.13G142400, Manes.10G060300, Manes.09G053400, Manes.03G162000, Manes.07G116500,
Manes.08G138300, Manes.15G191300, Manes.17G053900, Manes.03G057200, Manes.14G011200, Manes.04G043900, Manes.17G087000, Manes.06G062700, Manes.17G078600, Manes.08G025500, Manes.16G080900, Manes.06G110500, Manes.18G095900, Manes.05G068400, Manes.05G169700, Manes.01G232100, Manes.18G084400, Manes.17G117700, Manes.04G040300, Manes.06G012100, Manes.08G007100, Manes.11G163200, Manes.11G000900, Manes.03G190700, Manes.11G081600,
Manes.04G076900, Manes.01G164000, Manes.02G128700, Manes.14G155400, Manes.05G013900, Manes.15G039900, Manes.05G141400, Manes.01G223100, Manes.10G089500, Manes.03G019200, Manes.11G078300, Manes.15G055000, Manes.05G138300, Manes.17G105500, Manes.11G123100, Manes.01G196500, Manes.S042700, Manes.08G170600, Manes.11G039000, Manes.02G081400, Manes.14G126800, Manes.01G257700, Manes.14G159800, Manes.03G173600, Manes.01G093900,
Manes.06G151300, Manes.06G169800, Manes.07G078200, Manes.08G141800, Manes.18G002800, Manes.07G090900, Manes.15G146200, Manes.07G094000, Manes.01G097100, Manes.10G093500, Manes.18G057500, Manes.09G176600, Manes.14G023100, Manes.14G043000, Manes.02G010000, Manes.01G140900, Manes.05G010200, Manes.03G013300, Manes.06G129200, Manes.11G114500, Manes.04G121500, Manes.11G084600, Manes.14G005400, Manes.05G028600, Manes.06G131800,
Manes.15G015200, Manes.14G166400, Manes.07G082500, Manes.01G003900, Manes.03G025700, Manes.12G120800, Manes.03G198100, Manes.12G107900, Manes.01G019300, Manes.02G226100, Manes.09G121900, Manes.07G011000, Manes.07G059800, Manes.04G036700, Manes.04G035300, Manes.09G083800, Manes.18G042600, Manes.11G060700, Manes.11G150400, Manes.17G080100, Manes.03G151300, Manes.09G040500, Manes.14G023900, Manes.13G070400, Manes.15G029800,
Manes.02G176500, Manes.06G112200, Manes.02G118300, Manes.04G030400, Manes.03G084000, Manes.S026600, Manes.14G061100, Manes.14G173000, Manes.16G112800, Manes.04G035100, Manes.10G082000, Manes.03G150200, Manes.12G087100, Manes.08G162900, Manes.16G052200, Manes.11G006300, Manes.01G117200, Manes.08G088400, Manes.04G035600, Manes.03G000900, Manes.08G095100, Manes.08G022600, Manes.11G068800, Manes.02G104100, Manes.18G119800,
Manes.15G091300, Manes.06G171000, Manes.18G063100, Manes.07G103100, Manes.09G062300, Manes.01G088100, Manes.01G086000, Manes.01G163200, Manes.16G125300, Manes.12G026400, Manes.05G157400, Manes.12G066300, Manes.15G167500, Manes.06G163000, Manes.05G095600, Manes.15G144500, Manes.08G086700, Manes.01G096900, Manes.12G107300, Manes.15G026000, Manes.15G097600, Manes.05G022300, Manes.15G097700, Manes.03G075700, Manes.10G090800,
Manes.04G144600, Manes.04G113000, Manes.14G037200, Manes.09G155500, Manes.11G134600, Manes.09G170200, Manes.15G189700, Manes.02G024200, Manes.15G105400, Manes.16G076300, Manes.16G118700, Manes.09G179700, Manes.05G190100, Manes.16G058300, Manes.03G117800, Manes.17G065200, Manes.08G106700, Manes.06G094100, Manes.15G012600, Manes.15G155300, Manes.05G066400, Manes.12G003900, Manes.17G017000, Manes.01G111800, Manes.14G011900,
Manes.12G146600, Manes.03G151700, Manes.05G136600, Manes.S077000, Manes.13G137200, Manes.10G150600, Manes.03G011700, Manes.12G082300, Manes.04G045500, Manes.11G108500, Manes.10G058200, Manes.15G058100, Manes.11G086300, Manes.05G195300, Manes.16G065100, Manes.03G012700, Manes.03G161800, Manes.07G024000, Manes.09G186700, Manes.02G156700, Manes.14G118700, Manes.10G085700, Manes.11G080500, Manes.12G094200, Manes.08G133700,
Manes.01G252200, Manes.14G030300, Manes.09G064900, Manes.03G113900, Manes.12G041300, Manes.01G195000, Manes.03G115700, Manes.13G039100, Manes.05G176800, Manes.02G070900, Manes.15G158500, Manes.04G107000, Manes.03G153900, Manes.16G057500, Manes.11G123000, Manes.14G019000, Manes.01G080100, Manes.01G039000, Manes.10G042700, Manes.16G043800, Manes.04G057100, Manes.08G053200, Manes.03G050400, Manes.16G110300, Manes.03G047900,
Manes.10G151600, Manes.09G154600, Manes.02G102700, Manes.04G127200, Manes.07G106500, Manes.18G080400, Manes.07G013700, Manes.03G025100, Manes.02G079100, Manes.07G018600, Manes.17G094600, Manes.16G072100, Manes.02G190300, Manes.01G059400, Manes.05G166100, Manes.06G134600, Manes.10G002600, Manes.14G028200, Manes.04G019000, Manes.12G054000, Manes.10G089100, Manes.05G169800, Manes.15G132400, Manes.07G011100, Manes.07G133500,
Manes.01G132800, Manes.15G177100, Manes.06G064700, Manes.09G085300, Manes.S084500, Manes.14G027400, Manes.01G220900, Manes.02G209900, Manes.13G147800, Manes.06G074400, Manes.15G165800, Manes.15G141000, Manes.14G044500, Manes.13G139600, Manes.11G152800, Manes.04G055500, Manes.05G116400, Manes.08G108400, Manes.01G028200, Manes.10G148900, Manes.12G091200, Manes.06G126200, Manes.15G095900, Manes.09G147600, Manes.07G046600,
Manes.02G182700, Manes.18G043100, Manes.05G199800, Manes.13G138100, Manes.03G158900, Manes.08G053300, Manes.05G208500, Manes.04G111900, Manes.05G154900, Manes.09G026600, Manes.01G005000, Manes.04G090200, Manes.02G151400, Manes.01G097300, Manes.14G032800, Manes.09G092900, Manes.11G119400, Manes.12G076000, Manes.15G000600, Manes.08G161700, Manes.18G139300, Manes.S035800, Manes.15G003900, Manes.06G172100, Manes.11G103600,
Manes.01G046200, Manes.08G107700, Manes.05G085000, Manes.11G120200, Manes.S066000, Manes.05G125800, Manes.S085900, Manes.07G104400, Manes.08G026600, Manes.11G149500, Manes.03G042700, Manes.12G020600, Manes.17G059300, Manes.05G087400, Manes.07G074100, Manes.06G161200, Manes.15G054900, Manes.11G118400, Manes.10G007200, Manes.04G158800, Manes.03G044600, Manes.18G092500, Manes.09G152700, Manes.16G030100, Manes.04G039700,
Manes.09G046600, Manes.10G120100, Manes.04G102300, Manes.09G132600, Manes.02G067900, Manes.18G109900, Manes.06G119800, Manes.01G090600, Manes.02G009900, Manes.07G074000, Manes.18G066700, Manes.11G091200, Manes.01G181600, Manes.05G008400, Manes.14G043900, Manes.11G068700, Manes.01G013500, Manes.02G073900, Manes.12G154700, Manes.16G091100, Manes.02G024800, Manes.03G042000, Manes.07G015100, Manes.16G060900, Manes.11G074700,
Manes.05G141100, Manes.15G111700, Manes.11G033700, Manes.07G134300, Manes.12G108500, Manes.08G163600, Manes.16G110100, Manes.15G026400, Manes.10G017000, Manes.06G163900, Manes.06G090200, Manes.01G139100, Manes.13G015500, Manes.01G223700, Manes.04G106900, Manes.15G149800, Manes.03G177800, Manes.11G143400, Manes.S066300, Manes.13G154400, Manes.09G170100, Manes.15G170100, Manes.06G055500, Manes.14G104000, Manes.16G118900,
Manes.15G130900, Manes.11G120300, Manes.12G028400, Manes.13G055100, Manes.09G008200, Manes.03G150600, Manes.12G146200, Manes.15G063700, Manes.06G164200, Manes.16G024500, Manes.04G017600, Manes.06G127300, Manes.S092300, Manes.11G027900, Manes.16G019700, Manes.09G076400, Manes.14G073100, Manes.15G142700, Manes.S012600, Manes.02G041200, Manes.09G139600, Manes.12G025200, Manes.06G097400, Manes.08G036300, Manes.15G033300,
Manes.01G020800, Manes.02G204800, Manes.16G084200, Manes.08G168200, Manes.12G011700, Manes.01G102500, Manes.02G184900, Manes.13G108200, Manes.12G056800, Manes.01G068000, Manes.11G165000, Manes.13G043500, Manes.14G003100, Manes.01G095600, Manes.14G021100, Manes.01G011600, Manes.02G173400, Manes.05G125900, Manes.15G170400, Manes.13G090900, Manes.12G069500, Manes.02G219500, Manes.16G112700, Manes.08G097500, Manes.08G114700,
Manes.03G191800, Manes.01G116400, Manes.07G132900, Manes.06G016300, Manes.03G095400, Manes.15G032400, Manes.01G214300, Manes.04G022900, Manes.14G155600, Manes.02G201000, Manes.12G122700, Manes.09G105900, Manes.02G169500, Manes.09G096300, Manes.11G136900, Manes.03G108300, Manes.03G210600, Manes.09G088800, Manes.04G105900, Manes.12G051500, Manes.13G073700, Manes.12G033800, Manes.13G151600, Manes.04G047700, Manes.18G141300,
Manes.S008400, Manes.18G018900, Manes.10G079600, Manes.05G024900, Manes.07G054400, Manes.12G019700, Manes.01G132700, Manes.01G247100, Manes.01G033900, Manes.06G126400, Manes.18G038100, Manes.01G093600, Manes.03G153000, Manes.02G024900, Manes.03G199700, Manes.02G023300, Manes.14G030200, Manes.08G015800, Manes.17G006900, Manes.06G085800, Manes.18G066100, Manes.09G091900, Manes.09G044900, Manes.16G103900, Manes.S044700,
Manes.02G221500, Manes.03G018100, Manes.18G000900, Manes.12G149100, Manes.01G223000, Manes.01G244500, Manes.11G030100, Manes.13G048700, Manes.15G066500, Manes.14G051400, Manes.12G095000, Manes.06G164400, Manes.01G067600, Manes.18G038000, Manes.04G151300, Manes.03G159300, Manes.04G084300, Manes.03G207900, Manes.15G033100, Manes.06G120900, Manes.05G110300, Manes.06G167800, Manes.09G059300, Manes.15G152300, Manes.09G165100,
Manes.05G120100, Manes.15G098300, Manes.02G017400, Manes.06G144100, Manes.05G149000, Manes.05G137600, Manes.03G031800, Manes.11G016800, Manes.18G026400, Manes.03G109000, Manes.16G012300, Manes.02G216100, Manes.09G045000, Manes.13G049500, Manes.17G036900, Manes.S018600, Manes.02G176000, Manes.02G038600, Manes.08G152000, Manes.14G136100, Manes.15G143800, Manes.04G109800, Manes.S074100, Manes.11G121400, Manes.10G127700,
Manes.08G020600, Manes.03G059000, Manes.04G101000, Manes.07G070100, Manes.14G082200, Manes.03G007200, Manes.15G134600, Manes.13G098400, Manes.01G164100, Manes.11G075600, Manes.18G038900, Manes.05G071500, Manes.15G065800, Manes.02G103900, Manes.13G132000, Manes.01G217200, Manes.04G114800, Manes.11G057800, Manes.03G058700, Manes.13G122600, Manes.05G083100, Manes.06G061900, Manes.07G015200, Manes.06G037700, Manes.12G113800,
Manes.04G033000, Manes.02G174200, Manes.11G039100, Manes.11G145500, Manes.16G130700, Manes.17G031000, Manes.05G008500, Manes.07G094700, Manes.13G151700, Manes.02G055800, Manes.05G064900, Manes.09G075000, Manes.14G037100, Manes.10G038100, Manes.06G131400, Manes.01G196700, Manes.03G111000, Manes.13G010600, Manes.01G196600, Manes.15G065300, Manes.15G188500, Manes.02G154300, Manes.02G114100, Manes.01G018000, Manes.05G011900,
Manes.14G101600, Manes.02G193700, Manes.18G024000, Manes.18G007200, Manes.S038500, Manes.16G016700, Manes.09G159600, Manes.04G157600, Manes.01G060600, Manes.02G182600, Manes.13G108400, Manes.S046000, Manes.06G006800, Manes.14G098600, Manes.13G027000, Manes.01G177900, Manes.06G110900, Manes.11G024500, Manes.16G026100, Manes.17G070800, Manes.01G085700, Manes.S001600, Manes.11G056000, Manes.15G124200, Manes.15G095600,
Manes.13G093900, Manes.03G181400, Manes.14G092800, Manes.04G035400, Manes.14G065900, Manes.S047100, Manes.16G124400, Manes.09G055100, Manes.06G139900
